Coronavirus disease - COVID-19 - Pteropus alecto (black flying fox)
KEGG pathway pale05171
Organism: Pteropus alecto (black flying fox) (Eukaryotes > Animals > Mammals > Chiroptera)
Derived from the reference map by orthology, which does not show that the pathway is active here.
Class: Human Diseases > Infectious disease: viral

Interactions and regulation (reference wiring, genes placed by orthology)
- Key: -> activation, -| inhibition, => induced expression, =| repressed expression, --- binding, -+- dissociation, ..> indirect effect, -/- lost interaction, ... state change.
- Angiotensin II -> AGTR1
- ACE2 -/- Angiotensin (1-7)
- Angiotensin (1-7) -/- MAS1
- CYBB -> Superoxide/Hydrogen peroxide
- Superoxide/Hydrogen peroxide -> NFKB1/RELA
- NFKB1/RELA => TNF; IL6; IL1B; IL12A/IL12B; 102886139 [MMP3]; MMP1; 102883786 [CCL2]; CXCL8
- TNF -> TNFRSF1A
- TNFRSF1A -> NFKBIA/NFKBIB (indirect effect)
- HBEGF -> EGFR
- ADAM17 -> TNF; HBEGF; IL6R
- RNA -/- the complex of RPS2 group (RPS2, RPS3, RPS3A, RPS5, RPS6, RPS7, RPS8, RPS9, RPS10, RPS11, RPS12, RPS13, RPS14, RPS15, RPS15A, RPS16, RPS17, RPS18, RPS19, RPS20, RPS21, RPS23, RPS24, RPS25, RPS26, RPS27, RPS27L, RPS27A, RPS28, RPS29, FAU, RPSA, 102890686 [RP-S4e], 102892558 [RP-S15e], 102881473 [RP-S15Ae], 102889329 [RP-S17e], 102897655 [RP-S24e], 107196353 [RP-S24e], 102879521 [RP-S26e], 102882470 [RP-S27e], 112473665 [RP-S27e], 112474299 [RP-S29e]) + RPL3L group (RPL3L, RPL3, RPL4, RPL5, RPL6, RPL7, RPL7A, RPL8, RPL9, RPL10A, RPL11, RPL12, RPL13, RPL13A, RPL14, RPL15, RPL18, RPL18A, RPL19, RPL21, RPL22L1, RPL22, RPL23, RPL23A, RSL24D1, RPL24, RPL26L1, RPL26, RPL27, RPL27A, RPL28, RPL29, RPL31, RPL32, RPL34, RPL35, RPL35A, RPL36, RPL37, RPL38, RPL39, RPL36AL, RPLP0, RPLP1, RPLP2, 107196536 [RP-L4e], 107195557 [RP-L9e], 102897472 [RP-L13Ae], 102884624 [RP-L21e], 102882662 [RP-L23Ae], 102885150 [RP-L27e], 102885108 [RP-L29e], 102882106 [RP-L30e], 102882610 [RP-L30e], 102890951 [RP-L31e], 102886631 [RP-L32e], 102897116 [RP-L37Ae], 102888752 [RP-L38e], 102883507 [RP-L44e], 102894685 [RP-L44e], 102883588 [RP-LP1])
- IL6 -> IL6R
- IL6R -> IL6ST
- IL6ST -> JAK1
- JAK1 -> STAT3
- STAT3 -> NFKB1/RELA
- IL6 -> the complex of IL6R + IL6ST
- the complex of IL6R + IL6ST -> JAK1
- 102892050 [IGH] --- 102879478 [FCGR2A]
- 102879478 [FCGR2A] -> SYK
- 102879478 [FCGR2A] -> MAPK3 group (MAPK3, MAPK1, MAPK13, MAPK11, MAPK12, MAPK14) (indirect effect)
- SYK -> PIK3CB group (PIK3CB, PIK3CA, PIK3CD, PIK3R1, PIK3R2, 102891637 [PIK3R1_2_3]); PLCG1/PLCG2
- PLCG1/PLCG2 -> Diacylglycerol
- Diacylglycerol -> PRKCA/PRKCB/PRKCG
- TLR2/TLR4 -> MYD88
- MYD88 -> IRAK1/IRAK4
- IRAK1/IRAK4 -> TRAF6
- TRAF6 -> the complex of MAP3K7 + TAB2
- TLR7/TLR8 -> IRAK1/IRAK4
- TLR3 -> TRAF3
- TRAF3 -> the complex of IKBKE + TBK1
- the complex of IKBKE + TBK1 -> IRF3 (phosphorylation)
- IRF3 => 102890009 [IFNA]/102893886 [IFNA]; IFNB1
- MAP3K7 -> MAPK10/MAPK9/MAPK8 (indirect effect)
- MAP3K7 -> CHUK/IKBKB/IKBKG (phosphorylation)
- MAPK10/MAPK9/MAPK8 -> JUN/FOS (phosphorylation)
- CHUK/IKBKB/IKBKG phosphorylates NFKBIB/NFKBIA
- NFKB1/RELA => NLRP3
- ISG15 --- IFIH1
- IFIH1 -> MAVS
- MAVS -> TRAF3
- RIGI -> MAVS
- ISG15 --- IRF3
- CGAS -> Cyclic GMP-AMP
- Cyclic GMP-AMP -> STING1
- STING1 --- TBK1
- TBK1 -> IRF3
- IFNAR1/IFNAR2 --- JAK1/TYK2
- JAK1/TYK2 -> STAT1; STAT2 (phosphorylation)
- STAT2 --- IRF9
- IRF9 => ADAR; OAS1/OAS3/OAS2; MX1/MX2; EIF2AK2
- STAT1 --- IRF9
- 102892050 [IGH] --- C1QA group (C1QA, C1QB, C1QC, C1R, C1S)
- C1QA group -> C2; C4A
- CFB -> C3
- C3 -> C3AR1
- C5 -> C5 group (C5, C6, C7, C8A, C8B, C8G, C9); C5AR1
- C5AR1 -> SELP; VWF (indirect effect)
- C6 group (C6, C7, C8A, C8B, C8G, C9) -> C5 group
- MBL2/102894075 [MBL] -> MASP1/MASP2
- MASP1/MASP2 -> MASP1; F2
- MASP1 -> CFD
- CFD -> C3
- F2 -> F13A1/F13B

Genes
- PIK3CB (102880320): phosphatidylinositol 4,5-bisphosphate 3-kinase catalytic subunit beta isoform [K00922; EC 2.7.1.153]
- PIK3CA (102889227): phosphatidylinositol 4,5-bisphosphate 3-kinase catalytic subunit alpha isoform [K00922; EC 2.7.1.153]
- PIK3CD (102889576): LOW QUALITY PROTEIN: phosphatidylinositol 4,5-bisphosphate 3-kinase catalytic subunit delta isoform [K00922; EC 2.7.1.153]
- PLCG1 (102896228): 1-phosphatidylinositol 4,5-bisphosphate phosphodiesterase gamma-1 isoform X1 [K01116; EC 3.1.4.11]
- 102880255: angiotensin-converting enzyme [K01283; EC 3.4.15.1]
- ACE (102890071): angiotensin-converting enzyme [K01283; EC 3.4.15.1]
- F2 (102877724): prothrombin isoform X2 [K01313; EC 3.4.21.5]
- C1R (102897527): complement C1r subcomponent [K01330; EC 3.4.21.41]
- C1S (102897110): complement C1s subcomponent isoform X1 [K01331; EC 3.4.21.42]
- C2 (102889530): complement C2 [K01332; EC 3.4.21.43]
- CFD (102897797): complement factor D [K01334; EC 3.4.21.46]
- CFB (102877940): complement factor B [K01335; EC 3.4.21.47]
- MMP1 (102893881): interstitial collagenase [K01388; EC 3.4.24.7]
- 102886139: stromelysin-1 [K01394; EC 3.4.24.17]
- NFKB1 (102880692): nuclear factor NF-kappa-B p105 subunit isoform X1 [K02580]
- NFKBIB (102881802): NF-kappa-B inhibitor beta [K02581]
- PIK3R1 (102879163): phosphatidylinositol 3-kinase regulatory subunit alpha isoform X1 [K02649]
- PIK3R2 (102879453): phosphatidylinositol 3-kinase regulatory subunit beta [K02649]
- 102891637: phosphoinositide-3-kinase regulatory subunit alpha/beta/delta [K02649]
- PRKCA (102887078): protein kinase C alpha type [K02677; EC 2.7.11.13]
- RPL10A (102897987): large subunit ribosomal protein L10Ae [K02865]
- RPL11 (102883699): large subunit ribosomal protein L11e [K02868]
- RPL12 (102878335): large subunit ribosomal protein L12e [K02870]
- RPL13A (102880635): large subunit ribosomal protein L13Ae [K02872]
- 102897472: large subunit ribosomal protein L13Ae [K02872]
- RPL13 (102890219): large subunit ribosomal protein L13e [K02873]
- RPL14 (102879503): large subunit ribosomal protein L14e [K02875]
- RPL15 (102885638): large subunit ribosomal protein L15e [K02877]
- RPL18A (102898873): large subunit ribosomal protein L18Ae [K02882]
- RPL18 (102887550): large subunit ribosomal protein L18e [K02883]
- RPL19 (102888706): large subunit ribosomal protein L19e [K02885]
- 102884624: large subunit ribosomal protein L21e [K02889]
- RPL21 (102884633): large subunit ribosomal protein L21e [K02889]
- RPL22L1 (102882710): large subunit ribosomal protein L22e [K02891]
- RPL22 (102893420): large subunit ribosomal protein L22e [K02891]
- 102882662: large subunit ribosomal protein L23Ae [K02893]
- RPL23A (102896146): large subunit ribosomal protein L23Ae [K02893]
- RPL23 (102890777): large subunit ribosomal protein L23e [K02894]
- RSL24D1 (102879604): large subunit ribosomal protein L24e [K02896]
- RPL24 (102892434): large subunit ribosomal protein L24e [K02896]
- RPL26L1 (102894808): large subunit ribosomal protein L26e [K02898]
- RPL26 (102897719): large subunit ribosomal protein L26e [K02898]
- RPL27A (102883355): large subunit ribosomal protein L27Ae [K02900]
- 102885150: large subunit ribosomal protein L27e [K02901]
- RPL27 (102897396): large subunit ribosomal protein L27e [K02901]
- RPL28 (102886833): large subunit ribosomal protein L28e [K02903]
- 102885108: large subunit ribosomal protein L29e [K02905]
- RPL29 (102885656): large subunit ribosomal protein L29e [K02905]
- 102882106: LOW QUALITY PROTEIN: uncharacterized protein LOC102882106 [K02908]
- 102882610: 60S ribosomal protein L30-like [K02908]
- RPL31 (102888340): large subunit ribosomal protein L31e [K02910]
- 102890951: large subunit ribosomal protein L31e [K02910]
- 102886631: large subunit ribosomal protein L32e [K02912]
- RPL32 (102894506): large subunit ribosomal protein L32e [K02912]
- RPL34 (102888439): large subunit ribosomal protein L34e [K02915]
- RPL35A (102881089): large subunit ribosomal protein L35Ae [K02917]
- RPL35 (102893267): large subunit ribosomal protein L35e [K02918]
- RPL36 (102898798): large subunit ribosomal protein L36e [K02920]
- 102897116: 60S ribosomal protein L37a-like [K02921]
- RPL37 (102886771): large subunit ribosomal protein L37e [K02922]
- RPL38 (102886494): large subunit ribosomal protein L38e [K02923]
- 102888752: large subunit ribosomal protein L38e [K02923]
- RPL39 (102892716): large subunit ribosomal protein L39e [K02924]
- RPL3L (102883223): large subunit ribosomal protein L3e [K02925]
- RPL3 (102897459): large subunit ribosomal protein L3e [K02925]
- 102883507: large subunit ribosomal protein L44e [K02929]
- RPL36AL (102884698): large subunit ribosomal protein L44e [K02929]
- 102894685: large subunit ribosomal protein L44e [K02929]
- RPL4 (102896469): large subunit ribosomal protein L4e [K02930]
- 107196536: large subunit ribosomal protein L4e [K02930]
- RPL5 (102891553): 60S ribosomal protein L5 isoform X1 [K02932]
- RPL6 (102878387): large subunit ribosomal protein L6e [K02934]
- RPL7A (102884257): 60S ribosomal protein L7a [K02936]
- RPL7 (102894283): large subunit ribosomal protein L7e [K02937]
- RPL8 (102894746): large subunit ribosomal protein L8e [K02938]
- RPL9 (102880887): large subunit ribosomal protein L9e [K02940]
- 107195557: large subunit ribosomal protein L9e [K02940]
- RPLP0 (102888071): large subunit ribosomal protein LP0 [K02941]
- 102883588: 60S acidic ribosomal protein P1 isoform X1 [K02942]
- RPLP1 (102890600): 60S acidic ribosomal protein P1 [K02942]
- RPLP2 (102877823): large subunit ribosomal protein LP2 [K02943]
- RPS10 (102881693): small subunit ribosomal protein S10e [K02947]
- RPS11 (102880386): small subunit ribosomal protein S11e [K02949]
- RPS12 (102893593): small subunit ribosomal protein S12e [K02951]
- RPS13 (102885706): small subunit ribosomal protein S13e [K02953]
- RPS14 (102889874): small subunit ribosomal protein S14e [K02955]
- 102881473: small subunit ribosomal protein S15Ae [K02957]
- RPS15A (102885493): small subunit ribosomal protein S15Ae [K02957]
- RPS15 (102880457): small subunit ribosomal protein S15e [K02958]
- 102892558: small subunit ribosomal protein S15e [K02958]
- RPS16 (102896067): small subunit ribosomal protein S16e [K02960]
- 102889329: small subunit ribosomal protein S17e [K02962]
- RPS17 (102891576): small subunit ribosomal protein S17e [K02962]
- RPS18 (102887986): small subunit ribosomal protein S18e [K02964]
- RPS19 (102895038): small subunit ribosomal protein S19e [K02966]
- RPS20 (102880634): small subunit ribosomal protein S20e [K02969]
- RPS21 (102886692): small subunit ribosomal protein S21e [K02971]
- RPS23 (102880933): small subunit ribosomal protein S23e [K02973]
- RPS24 (102896362): 40S ribosomal protein S24 isoform X6 [K02974]
- 102897655: 40S ribosomal protein S24-like [K02974]
- 107196353: 40S ribosomal protein S24-like [K02974]
- RPS25 (102890494): 40S ribosomal protein S25 [K02975]
- 102879521: 40S ribosomal protein S26-like [K02976]
- RPS26 (102895135): 40S ribosomal protein S26 [K02976]
- RPS27A (102888155): ubiquitin-40S ribosomal protein S27a [K02977]
- RPS27 (102878270): small subunit ribosomal protein S27e [K02978]
- 102882470: small subunit ribosomal protein S27e [K02978]
- RPS27L (102887198): small subunit ribosomal protein S27e [K02978]
- 112473665: small subunit ribosomal protein S27e [K02978]
- RPS28 (102890004): small subunit ribosomal protein S28e [K02979]
- RPS29 (102885377): small subunit ribosomal protein S29e [K02980]
- 112474299: small subunit ribosomal protein S29e [K02980]
- RPS2 (102882402): small subunit ribosomal protein S2e [K02981]
- FAU (102892255): small subunit ribosomal protein S30e [K02983]
- RPS3A (102895814): small subunit ribosomal protein S3Ae [K02984]
- RPS3 (102897409): 40S ribosomal protein S3 isoform X1 [K02985]
- 102890686: 40S ribosomal protein S4 [K02987]
- RPS5 (102890697): small subunit ribosomal protein S5e [K02989]
- RPS6 (102891633): 40S ribosomal protein S6 [K02991]
- RPS7 (102892005): small subunit ribosomal protein S7e [K02993]
- RPS8 (102886236): small subunit ribosomal protein S8e [K02995]
- RPS9 (102884895): small subunit ribosomal protein S9e [K02997]
- RPSA (102877904): small subunit ribosomal protein SAe [K02998]
- TNF (102887632): tumor necrosis factor [K03156]
- TNFRSF1A (102885752): tumor necrosis factor receptor superfamily member 1A [K03158]
- TRAF3 (102881091): TNF receptor-associated factor 3 [K03174]
- TRAF6 (102886476): TNF receptor-associated factor 6 isoform X1 [K03175; EC 2.3.2.27]
- VWF (102891539): LOW QUALITY PROTEIN: von Willebrand factor [K03900]
- FGA (102887687): fibrinogen alpha chain [K03903]
- FGB (102887435): fibrinogen beta chain [K03904]
- FGG (102887937): fibrinogen gamma chain isoform X1 [K03905]
- F13B (102878517): coagulation factor XIII B polypeptide [K03906]
- F13A1 (102880919): coagulation factor XIII A chain [K03917; EC 2.3.2.13]
- C1QA (102888216): complement C1q subcomponent subunit A [K03986]
- C1QB (102887385): complement C1q subcomponent subunit B [K03987]
- C1QC (102887798): complement C1q subcomponent subunit C [K03988]
- C4A (102898626): LOW QUALITY PROTEIN: complement C4-A [K03989]
- C3 (102882350): complement C3 [K03990]
- MBL2 (102885404): mannose-binding lectin [K03991]
- 102894075: mannose-binding lectin [K03991]
- MASP1 (102887394): mannan-binding lectin serine protease 1 [K03992; EC 3.4.21.-]
- MASP2 (102885750): mannan-binding lectin serine protease 2 [K03993; EC 3.4.21.104]
- C5 (102894162): complement C5 [K03994]
- C6 (102887523): LOW QUALITY PROTEIN: complement component C6 [K03995]
- C7 (102887274): complement component C7 [K03996]
- C8A (102894085): complement component C8 alpha chain [K03997]
- C8B (102894338): complement component C8 beta chain [K03998]
- C8G (102892200): complement component C8 gamma chain isoform X3 [K03999]
- C9 (102890182): complement component C9 [K04000]
- C3AR1 (102878661): C3a anaphylatoxin chemotactic receptor [K04009]
- C5AR1 (102879583): C5a anaphylatoxin chemotactic receptor 1 [K04010]
- AGTR1 (102895602): type-1 angiotensin II receptor [K04166]
- MAS1 (102878747): proto-oncogene Mas [K04303]
- EGFR (102893495): epidermal growth factor receptor [K04361; EC 2.7.10.1]
- MAPK3 (102885749): mitogen-activated protein kinase 3 [K04371; EC 2.7.11.24]
- MAPK1 (102895390): mitogen-activated protein kinase 1 [K04371; EC 2.7.11.24]
- FOS (102891428): proto-oncogene c-Fos [K04379]
- TAB2 (102898592): TGF-beta-activated kinase 1 and MAP3K7-binding protein 2 [K04404]
- MAP3K7 (102882452): mitogen-activated protein kinase kinase kinase 7 isoform X1 [K04427; EC 2.7.11.25]
- MAPK10 (102885064): mitogen-activated protein kinase 10 isoform X5 [K04440; EC 2.7.11.24]
- MAPK9 (102890689): mitogen-activated protein kinase 9 isoform X1 [K04440; EC 2.7.11.24]
- MAPK8 (102892777): mitogen-activated protein kinase 8 isoform X1 [K04440; EC 2.7.11.24]
- MAPK13 (102877720): mitogen-activated protein kinase 13 [K04441; EC 2.7.11.24]
- MAPK11 (102888602): mitogen-activated protein kinase 11 isoform X1 [K04441; EC 2.7.11.24]
- MAPK12 (102888845): mitogen-activated protein kinase 12 isoform X1 [K04441; EC 2.7.11.24]
- MAPK14 (102895900): mitogen-activated protein kinase 14 isoform X1 [K04441; EC 2.7.11.24]
- JUN (102896121): transcription factor AP-1 [K04448]
- CHUK (102879469): inhibitor of nuclear factor kappa-B kinase subunit alpha [K04467; EC 2.7.11.10]
- IL1B (102893238): interleukin-1 beta [K04519]
- STAT3 (102884374): LOW QUALITY PROTEIN: signal transducer and activator of transcription 3 [K04692]
- IRF9 (102894320): interferon regulatory factor 9 isoform X1 [K04693]
- MYD88 (102890488): myeloid differentiation primary response protein MyD88 [K04729]
- IRAK1 (102894152): interleukin-1 receptor-associated kinase 1 [K04730; EC 2.7.11.1]
- IRAK4 (102880867): interleukin-1 receptor-associated kinase 4 isoform X1 [K04733; EC 2.7.11.1]
- NFKBIA (102891056): NF-kappa-B inhibitor alpha [K04734]
- RELA (102878395): transcription factor p65 [K04735]
- IL6R (102878027): interleukin-6 receptor subunit alpha [K05055]
- IL6ST (102880415): interleukin-6 receptor subunit beta isoform X1 [K05060]
- IFNAR1 (102892040): interferon alpha/beta receptor 1 [K05130]
- IFNAR2 (102891485): interferon alpha/beta receptor 2 isoform X1 [K05131]
- TLR3 (102882731): toll-like receptor 3 precursor [K05401]
- TLR7 (102894711): toll-like receptor 7 precursor [K05404]
- IL6 (102895746): interleukin-6 [K05405]
- IL12A (102887571): interleukin-12 subunit alpha [K05406]
- TBK1 (102878859): serine/threonine-protein kinase TBK1 isoform X1 [K05410; EC 2.7.11.10]
- IRF3 (102878862): interferon regulatory factor 3 isoform X2 [K05411]
- 102890009: interferon alpha [K05414]
- 102893886: interferon alpha [K05414]
- IFNB1 (102890512): interferon beta [K05415]
- CSF3 (102882020): granulocyte colony-stimulating factor isoform X1 [K05423]
- IL12B (102884214): interleukin-12 subunit beta [K05425]
- CSF2 (102893042): granulocyte-macrophage colony-stimulating factor [K05427]
- IL2 (102895516): interleukin-2 [K05429]
- SYK (102888426): tyrosine-protein kinase SYK isoform X1 [K05855; EC 2.7.10.2]
- PLCG2 (102883128): 1-phosphatidylinositol 4,5-bisphosphate phosphodiesterase gamma-2 [K05859; EC 3.1.4.11]
- ADAM17 (102894565): disintegrin and metalloproteinase domain-containing protein 17 isoform X1 [K06059; EC 3.4.24.86]
- 102879478: low affinity immunoglobulin gamma Fc receptor II-a [K06472]
- SELP (102893317): LOW QUALITY PROTEIN: P-selectin [K06496]
- NRP1 (102894991): neuropilin-1 isoform X2 [K06724]
- 102892050: immunoglobulin heavy chain [K06856]
- IKBKB (102893261): inhibitor of nuclear factor kappa-B kinase subunit beta isoform X1 [K07209; EC 2.7.11.10]
- IKBKG (102880203): NF-kappa-B essential modulator isoform X1 [K07210]
- IKBKE (102889768): inhibitor of nuclear factor kappa-B kinase subunit epsilon [K07211; EC 2.7.11.10]
- HBEGF (102882842): proheparin-binding EGF-like growth factor isoform X1 [K08523]
- TMPRSS2 (102884423): transmembrane protease serine 2 [K09633; EC 3.4.21.122]
- ACE2 (102888407): angiotensin-converting enzyme 2 [K09708; EC 3.4.17.23]
- CXCL8 (102892534): interleukin-8 [K10030]
- TLR2 (102893057): toll-like receptor 2 precursor [K10159]
- TLR4 (102897365): toll-like receptor 4 precursor [K10160]
- TLR8 (102894450): toll-like receptor 8 precursor [K10170]
- JAK1 (102880365): tyrosine-protein kinase JAK1 isoform X1 [K11217; EC 2.7.10.2]
- TYK2 (102895629): non-receptor tyrosine-protein kinase TYK2 isoform X1 [K11219; EC 2.7.10.2]
- STAT1 (102886603): signal transducer and activator of transcription 1-alpha/beta [K11220]
- STAT2 (102879640): signal transducer and activator of transcription 2 [K11221]
- ISG15 (102878693): ubiquitin cross-reactive protein [K12159]
- RIGI (102881037): probable ATP-dependent RNA helicase DDX58 [K12646; EC 5.6.2.6]
- IFIH1 (102888688): interferon-induced helicase C domain-containing protein 1 [K12647; EC 5.6.2.6]
- MAVS (102892463): mitochondrial antiviral-signaling protein isoform X1 [K12648]
- STING1 (102888203): stimulator of interferon genes protein [K12654]
- CXCL10 (102880650): C-X-C motif chemokine 10 [K12671]
- NLRP3 (102881234): NACHT, LRR and PYD domains-containing protein 3 [K12800]
- ADAR (102895875): double-stranded RNA-specific adenosine deaminase isoform X1 [K12968; EC 3.5.4.37]
- OAS1 (102879074): 2'-5'-oligoadenylate synthase 1 [K14216; EC 2.7.7.84]
- OAS3 (102879322): 2'-5'-oligoadenylate synthase 3 isoform X1 [K14216; EC 2.7.7.84]
- OAS2 (102889470): LOW QUALITY PROTEIN: 2'-5'-oligoadenylate synthase 2 [K14216; EC 2.7.7.84]
- 102883786: C-C motif chemokine 2 [K14624]
- MX1 (102884844): interferon-induced GTP-binding protein Mx1 [K14754]
- MX2 (102885101): interferon-induced GTP-binding protein Mx2 isoform X1 [K14754]
- EIF2AK2 (102890643): interferon-induced, double-stranded RNA-activated protein kinase [K16195; EC 2.7.11.1]
- CGAS (102883365): cyclic GMP-AMP synthase isoform X1 [K17834; EC 2.7.7.86]
- PRKCB (102880663): protein kinase C beta type [K19662; EC 2.7.11.13]
- PRKCG (102888961): protein kinase C gamma type [K19663; EC 2.7.11.13]
- CYBB (102887189): NADPH oxidase 2 [K21421; EC 1.-.-.-]
